RNA processing > organelle machinery > post-transcriptional gene expression regulation > plastidial mRNA processing factor (SOT5)
Oryza alta, MapMan bin assignment (PLAZA 5.0)

Identifier: 16.11.5.10
Parent bin: RNA processing > organelle machinery > post-transcriptional gene expression regulation

Genes assigned to this bin (2):
- GWHGAZTO004360
- GWHGAZTO056699
